# Vesicle trafficking > post-Golgi trafficking > vesicle tethering > HOPS/CORVET tethering complexes > CORVET-specific component VPS8

Organism: Vaccinium macrocarpon
Source: MapMan bin assignment (PLAZA 5.0)

Genes assigned to this bin (2):
- vmacro00026
- vmacro00027

Identifier: 22.3.4.9.8
Parent bin: Vesicle trafficking > post-Golgi trafficking > vesicle tethering > HOPS/CORVET tethering complexes
